Organism: Calamus simplicifolius
Source: MapMan bin assignment (PLAZA 5.0)

Genes assigned to this bin (20):
CALSI_Maker00040135, CALSI_Maker00031788, CALSI_Maker00050784, CALSI_Maker00007740, CALSI_Maker00017167, CALSI_Maker00045934, CALSI_Maker00048436, CALSI_Maker00008488, CALSI_Maker00030882, CALSI_Maker00023308, CALSI_Maker00020421, CALSI_Maker00038929, CALSI_Maker00019402, CALSI_Maker00024078, CALSI_Maker00007756, CALSI_Maker00016881, CALSI_Maker00019715, CALSI_Maker00006131, CALSI_Maker00038926, CALSI_Maker00023605

MapMan bin: Solute transport > primary active transport > P-type ATPase superfamily > P1 family > P1B-type heavy metal cation-transporting ATPase (HMA)
Identifier: 24.1.2.1.1
Parent bin: Solute transport > primary active transport > P-type ATPase superfamily > P1 family
